# RNA processing > pre-mRNA splicing > spliceosome-associated non-snRNP factor activities > splicing factor (SCL28/30/33)

Organism: Malus domestica
Source: MapMan bin assignment (PLAZA 5.0)

Genes assigned to this bin (5):
MD01G1135000, MD03G1005800, MD07G1199700, MD13G1175700, MD16G1177500

Identifier: 16.2.6.2
Parent bin: RNA processing > pre-mRNA splicing > spliceosome-associated non-snRNP factor activities
